Pyrroloquinoline quinone biosynthesis in Zoogloea ramigera

Class: Cofactor biosynthesis. Proteins placed by automatic annotation (unreviewed entries).

Member: pyrroloquinoline-quinone synthase (EC 1.3.3.11). Genes: pqqC (ZRA01_30910, A0A4Y4CVV3)
  6-(2-amino-2-carboxyethyl)-7,8-dioxo-1,2,3,4,7,8-hexahydroquinoline-2,4-dicarboxylate + 3 O2 = pyrroloquinoline quinone + 2 H2O2 + 2 H2O + H(+) [RHEA:10692]
Member: PqqA peptide cyclase (EC 1.21.98.4). Genes: pqqE (ZRA01_30890, A0A4Y4CXL4)
  [PQQ precursor protein] + S-adenosyl-L-methionine = E-Y cross-linked-[PQQ precursor protein] + 5'-deoxyadenosine + L-methionine + H(+) [RHEA:56836]
Other members. Genes: pqqB (ZRA01_30920, A0A4Y4CZ81), pqqD (ZRA01_30900, A0A4Y4D159)
